Organism: Puccinia striiformis. Proteins placed by automatic annotation (unreviewed entries).

Sub-pathway: D-ribose 5-phosphate from D-ribulose 5-phosphate (non-oxidative stage)
Step 1 of 1: ribose-5-phosphate isomerase (EC 5.3.1.6). Genes: PSTT_10969 (A0A2S4V217), PSTT_10973 (A0A2S4V265), PSHT_10498 (A0A2S4V996), PSHT_10024 (A0A2S4VCJ8), PSHT_10025 (A0A2S4VCK4), PSHT_10019 (A0A2S4VCL1), PSTT_03936 (A0A2S4VUH2)
  aldehydo-D-ribose 5-phosphate = D-ribulose 5-phosphate [RHEA:14657]

Sub-pathway: D-glyceraldehyde 3-phosphate and beta-D-fructose 6-phosphate from D-ribose 5-phosphate and D-xylulose 5-phosphate (non-oxidative stage)
Step 2 of 3: transaldolase (EC 2.2.1.2). Genes: PSTT_14012 (A0A2S4UP68), PSHT_13247 (A0A2S4US54)
  D-sedoheptulose 7-phosphate + D-glyceraldehyde 3-phosphate = D-erythrose 4-phosphate + beta-D-fructose 6-phosphate [RHEA:17053]

Sub-pathway: D-ribulose 5-phosphate from D-glucose 6-phosphate (oxidative stage)
Step 2 of 3: 6-phosphogluconolactonase (EC 3.1.1.31). Genes: PSTT_04702 (A0A2S4VRF8)
  6-phospho-D-glucono-1,5-lactone + H2O = 6-phospho-D-gluconate + H(+) [RHEA:12556]
Step 3 of 3: phosphogluconate dehydrogenase (NADP(+)-dependent, decarboxylating) (EC 1.1.1.44). Genes: PSTT_12820 (A0A2S4UUC2), PSHT_07691 (A0A2S4VVD9)
  6-phospho-D-gluconate + NADP(+) = D-ribulose 5-phosphate + CO2 + NADPH [RHEA:10116]

Sub-pathway: D-xylulose 5-phosphate from D-ribulose 5-phosphate (non-oxidative stage)
Step 1 of 1: ribulose-phosphate 3-epimerase (EC 5.1.3.1). Genes: PSHT_09107 (A0A2S4VJ31), PSTT_04515 (A0A2S4VSL0)
  D-ribulose 5-phosphate = D-xylulose 5-phosphate [RHEA:13677]

Not placed at a step:
Other members. Genes: PSTT_16773 (A0A2S4UBJ3), PSHT_15396 (A0A2S4UFB2), PSTT_05023 (A0A2S4VQF7), PSHT_03042 (A0A2S4WGK2)

Pathway: pentose phosphate pathway (carbohydrate degradation) in Puccinia striiformis.
